L-phenylalanine biosynthesis in Aureibaculum algae

Class: Amino-acid biosynthesis. Proteins placed by automatic annotation (unreviewed entries).

Sub-pathway: phenylpyruvate from prephenate
Step 1 of 1: prephenate dehydratase (EC 4.2.1.51). Genes: FF125_00360 (A0A5B7TLD8), FF125_09205 (A0A5B7TQP1)
  prephenate + H(+) = 3-phenylpyruvate + CO2 + H2O [RHEA:21648]
